# Thhalv10025742m.g targets

Organism: Eutrema salsugineum
Source: PlantRegMap
Method: promoter scan with the factor's binding motif, no further support

Genes with the motif in their promoter (121):
Thhalv10019028m.g, Thhalv10008476m.g, Thhalv10011100m.g, Thhalv10028956m.g, Thhalv10006612m.g, Thhalv10000611m.g, Thhalv10022416m.g, Thhalv10023780m.g, Thhalv10017332m.g, Thhalv10021407m.g, Thhalv10009212m.g, Thhalv10005082m.g, Thhalv10026305m.g, Thhalv10009520m.g, Thhalv10026891m.g, Thhalv10001094m.g, Thhalv10021048m.g, Thhalv10004308m.g, Thhalv10007733m.g, Thhalv10029378m.g, Thhalv10017045m.g, Thhalv10007491m.g, Thhalv10022418m.g, Thhalv10002791m.g, Thhalv10013676m.g,
Thhalv10023244m.g, Thhalv10023586m.g, Thhalv10027364m.g, Thhalv10017683m.g, Thhalv10012079m.g, Thhalv10028808m.g, Thhalv10005689m.g, Thhalv10017672m.g, Thhalv10000853m.g, Thhalv10018602m.g, Thhalv10018509m.g, Thhalv10016453m.g, Thhalv10023636m.g, Thhalv10002817m.g, Thhalv10018778m.g, Thhalv10014387m.g, Thhalv10004892m.g, Thhalv10002098m.g, Thhalv10028192m.g, Thhalv10025003m.g, Thhalv10015683m.g, Thhalv10005307m.g, Thhalv10016399m.g, Thhalv10026081m.g, Thhalv10003259m.g,
Thhalv10017912m.g, Thhalv10001452m.g, Thhalv10012618m.g, Thhalv10003301m.g, Thhalv10014558m.g, Thhalv10017654m.g, Thhalv10018941m.g, Thhalv10015213m.g, Thhalv10023634m.g, Thhalv10011893m.g, Thhalv10020651m.g, Thhalv10007608m.g, Thhalv10021129m.g, Thhalv10018099m.g, Thhalv10019772m.g, Thhalv10008520m.g, Thhalv10004094m.g, Thhalv10012337m.g, Thhalv10000474m.g, Thhalv10012110m.g, Thhalv10009098m.g, Thhalv10008985m.g, Thhalv10008824m.g, Thhalv10019948m.g, Thhalv10006746m.g,
Thhalv10029385m.g, Thhalv10027010m.g, Thhalv10003830m.g, Thhalv10028134m.g, Thhalv10026934m.g, Thhalv10011326m.g, Thhalv10006682m.g, Thhalv10004506m.g, Thhalv10009356m.g, Thhalv10011236m.g, Thhalv10010065m.g, Thhalv10023611m.g, Thhalv10023834m.g, Thhalv10019179m.g, Thhalv10013847m.g, Thhalv10012047m.g, Thhalv10005017m.g, Thhalv10019156m.g, Thhalv10023876m.g, Thhalv10014468m.g, Thhalv10025674m.g, Thhalv10025238m.g, Thhalv10023403m.g, Thhalv10027698m.g, Thhalv10024984m.g,
Thhalv10006822m.g, Thhalv10011605m.g, Thhalv10020026m.g, Thhalv10017389m.g, Thhalv10004645m.g, Thhalv10000093m.g, Thhalv10023414m.g, Thhalv10027036m.g, Thhalv10006926m.g, Thhalv10003716m.g, Thhalv10018809m.g, Thhalv10011054m.g, Thhalv10012183m.g, Thhalv10025659m.g, Thhalv10011086m.g, Thhalv10010264m.g, Thhalv10029321m.g, Thhalv10019187m.g, Thhalv10025387m.g, Thhalv10026170m.g, Thhalv10004946m.g
